# Multi-process regulation > UPR (Unfolded Protein Response) signalling > IRE1-bZIP60 pathway > transcription factor (bZIP60)

Organism: Physcomitrium patens
Source: MapMan bin assignment (MapMan store resource 542)

Genes assigned to this bin (1):
- pp3c11_3960v3.1

Identifier: 27.11.1.2
Parent bin: Multi-process regulation > UPR (Unfolded Protein Response) signalling > IRE1-bZIP60 pathway
